Organism: Arabidopsis thaliana
Source: MapMan bin assignment (MapMan store resource 532)

Genes assigned to this bin (7):
AT3G60340, AT4G17470, AT4G17480, AT4G17483, AT5G47330, AT5G47340, AT5G47350

MapMan bin: Protein modification > lipidation > Cys-linked S-acylation > palmitoyl-protein thioesterase (PPT)
Identifier: 18.3.3.8
Parent bin: Protein modification > lipidation > Cys-linked S-acylation
